Organism: Acidisarcina polymorpha. Proteins placed by automatic annotation (unreviewed entries).

Sub-pathway: D-glycero-alpha-D-manno-heptose 7-phosphate and D-glycero-beta-D-manno-heptose 7-phosphate from sedoheptulose 7-phosphate
Step 1 of 1: D-sedoheptulose-7-phosphate isomerase (EC 5.3.1.28). Genes: gmhA (ACPOL_2205, A0A2Z5FXA9)
  2 D-sedoheptulose 7-phosphate = D-glycero-alpha-D-manno-heptose 7-phosphate + D-glycero-beta-D-manno-heptose 7-phosphate [RHEA:27489]

Pathway: D-glycero-D-manno-heptose 7-phosphate biosynthesis (carbohydrate biosynthesis) in Acidisarcina polymorpha.
